alpha-Linolenic acid metabolism - Salegentibacter sp. T436
KEGG pathway salt00592
Organism: Salegentibacter sp. T436 (Prokaryotes > Bacteria > Bacteroidota > Salegentibacter)
The steps and any description are KEGG's general ones. This genome's genes are matched to them by orthology.
Only part of this genome's gene assignments is listed here.
Class: Metabolism > Lipid metabolism

[Reactions]
* 3-Oxo-OPC8-CoA => OPC6-CoA. OPC6-CoA + Acetyl-CoA <=> CoA + 3-Oxo-OPC8-CoA (R07891, EC 2.3.1.16). Catalysed by acetyl-CoA acyltransferase: AO058_14760.
* 3-Oxo-OPC6-CoA => OPC4-CoA. OPC4-CoA + Acetyl-CoA <=> CoA + 3-Oxo-OPC6-CoA (R07895, EC 2.3.1.16). Catalysed by acetyl-CoA acyltransferase: AO058_14760.
* 3-Oxo-OPC4-CoA => (+)-7-Isojasmonic acid CoA. (+)-7-Isojasmonic acid CoA + Acetyl-CoA <=> CoA + 3-Oxo-OPC4-CoA (R07899, EC 2.3.1.16). Catalysed by acetyl-CoA acyltransferase: AO058_14760.
* Phosphatidylcholine => (9Z,12Z,15Z)-Octadecatrienoic acid. Phosphatidylcholine + H2O <=> 1-Acyl-sn-glycero-3-phosphocholine + (9Z,12Z,15Z)-Octadecatrienoic acid (R07859, EC 3.1.1.4). Catalysed by phospholipase A1/A2: AO058_03695.
* Phosphatidylcholine => (9Z,12Z,15Z)-Octadecatrienoic acid. Phosphatidylcholine + H2O <=> 2-Acyl-sn-glycero-3-phosphocholine + (9Z,12Z,15Z)-Octadecatrienoic acid (R07860, EC 3.1.1.32). Catalysed by phospholipase A1/A2: AO058_03695.
